Nitrogen metabolism - Aureimonas altamirensis
KEGG pathway aalm00910
Organism: Aureimonas altamirensis (Prokaryotes > Bacteria > Alphaproteobacteria > Aureimonas)
The steps and any description are KEGG's general ones. This genome's genes are matched to them by orthology.
Class: Metabolism > Energy metabolism

The biological process of the nitrogen cycle is a complex interplay among many microorganisms catalyzing different reactions, where nitrogen is found in various oxidation states ranging from +5 in nitrate to -3 in ammonia. The core nitrogen cycle involves four reduction pathways and two oxidation pathways. Nitrogen fixation is the process of reducing atmospheric molecular nitrogen to ammonia, a biologically useful reduced form incorporated into amino acids and other vital compounds. The ability of fixing atmospheric nitrogen by the nitrogenase enzyme complex is present in restricted prokaryotes (diazotrophs). The other reduction pathways are assimilatory nitrate reduction and dissimilatory nitrate reduction both for conversion to ammonia, and denitrification. Denitrification is a respiration in which nitrate or nitrite is reduced as a terminal electron acceptor under low oxygen or anoxic conditions, producing gaseous nitrogen compounds (N2, NO and N2O) to the atmosphere. The two oxidation pathways are nitrification and anaerobic ammonium oxidation (anammox). Nitrification is the oxidation of ammonia (NH3) with oxygen into nitrite followed by the oxidation of nitrite into nitrate. The first step is performed by ammonia-oxidizing microorganisms (e.g., Nitrosomonas and Nitrosococcus) and the second step by nitrite-oxidizing microorganisms (e.g., Nitrobacter). Anammox is a biochemical process of oxidizing ammonium (NH4+) into dinitrogen gas (N2) using nitrite as an electron acceptor. It occurs in the anammoxosome, a membrane bound compartment inside the cytoplasm, of anammox bacteria (e.g., Planctomycetes).

## Reactions
Ammonia => L-Glutamine. ATP + L-Glutamate + Ammonia <=> ADP + Orthophosphate + L-Glutamine (R00253, EC 6.3.1.2). Catalysed by glutamine synthetase: LUX29_07180, glnA (LUX29_12005).
L-Glutamate <=> Ammonia. L-Glutamate + NAD+ + H2O <=> 2-Oxoglutarate + Ammonia + NADH + H+ (R00243, EC 1.4.1.2). Catalysed by glutamate dehydrogenase: LUX29_02795.
L-Glutamate <=> Ammonia. L-Glutamate + NADP+ + H2O <=> 2-Oxoglutarate + Ammonia + NADPH + H+ (R00248, EC 1.4.1.13). Catalysed by glutamate synthase (NADPH) large chain: gltB (LUX29_10155); glutamate synthase (NADPH) small chain: LUX29_10160.
L-Glutamine => L-Glutamate. 2 L-Glutamate + NADP+ <=> L-Glutamine + 2-Oxoglutarate + NADPH + H+ (R00114, EC 1.4.1.13). Catalysed by glutamate synthase (NADPH) large chain: gltB; glutamate synthase (NADPH) small chain: LUX29_10160.
CO2 => HCO3-. HCO3- + H+ <=> CO2 + H2O (R10092, EC 4.2.1.1). Catalysed by carbonic anhydrase: LUX29_02810.
2-Nitropropane => Nitrite. Ethylnitronate + Oxygen + Reduced FMN <=> Acetaldehyde + Nitrite + FMN + H2O (R00025, EC 1.13.12.16). Catalysed by nitronate monooxygenase: LUX29_09680.
Formamide => Ammonia + Formate. Formamide + H2O <=> Formate + Ammonia (R00524, EC 3.5.1.49). Catalysed by formamidase: LUX29_13305, LUX29_14245.

## Compounds on the reference map, across all species
Oxygen; CO2; Ammonia; L-Glutamate; Formate; L-Glutamine; Nitrite; Carbamoyl phosphate; Hydroxylamine; Nitrate; HCO3-; Formamide; Nitric oxide; Nitrogen; Nitrile; Nitrous oxide; Cyanate; Carbamate; Hydrazine; Nitroalkane

## Related pathways
Arginine biosynthesis; Alanine, aspartate and glutamate metabolism; Cyanoamino acid metabolism; Glyoxylate and dicarboxylate metabolism; Methane metabolism; Other carbon fixation pathways
